RNA biosynthesis > RNA polymerase I-dependent transcription > CCG-interacting transcriptional regulator (CBP)
Cucumis sativus L., MapMan bin assignment (PLAZA 5.0)

Identifier: 15.2.4
Parent bin: RNA biosynthesis > RNA polymerase I-dependent transcription

Genes assigned to this bin (1):
- CsaV3_2G014240
